Organism: Prasinoderma coloniale
Source: MapMan bin assignment (PLAZA 5.0)

Genes assigned to this bin (1):
- PRCOL_00000381

MapMan bin: Cell cycle organisation > mitosis and meiosis > sister chromatid separation > spindle assembly checkpoint machinery > checkpoint protein (TANMEI)
Identifier: 13.3.4.5.7
Parent bin: Cell cycle organisation > mitosis and meiosis > sister chromatid separation > spindle assembly checkpoint machinery
